L-phenylalanine biosynthesis in Bacteroides coprosuis DSM 18011

Class: Amino-acid biosynthesis. Proteins placed by automatic annotation (unreviewed entries).

Sub-pathway: phenylpyruvate from prephenate
Step 1 of 1: prephenate dehydratase (EC 4.2.1.51). Genes: Bcop_0133 (F3ZPJ3)
  prephenate + H(+) = 3-phenylpyruvate + CO2 + H2O [RHEA:21648]
